Ligand: podxl
Organism: Xenopus tropicalis

Receptors in cell-cell communication lists:
1. selp: listed by ConnectomeDB2025; inferred from the human pair; PMID 22814396